Histidine metabolism - Paramacrobiotus metropolitanus
KEGG pathway pmeo00340
Organism: Paramacrobiotus metropolitanus (Eukaryotes > Animals > other Ecdysozoa > Tardigrades)
Genes are placed on KEGG's reference pathway by orthology. The organism may not use every step.
Only part of this genome's gene assignments is listed here.
Class: Metabolism > Amino acid metabolism

Histidine degradation, histidine => N-formiminoglutamate => glutamate (module M00045, complete in this genome)
1) L-Histidine => Urocanate. L-Histidine <=> Urocanate + Ammonia (R01168, EC 4.3.1.3). Catalysed by histidine ammonia-lyase: 129601351.
2) Urocanate => 4-Imidazolone-5-propanoate. 4-Imidazolone-5-propanoate <=> Urocanate + H2O (R02914, EC 4.2.1.49). Catalysed by urocanate hydratase: 129581000.
3) 4-Imidazolone-5-propanoate => N-Formimino-L-glutamate. Reaction R02288.
4) N-Formimino-L-glutamate => N-Formyl-L-glutamate. Reaction R02286.
5) N-Formyl-L-glutamate => L-Glutamate. Reaction R00525.
- Alternative to steps 4-5: N-Formimino-L-glutamate <=> L-Glutamate. 5-Formiminotetrahydrofolate + L-Glutamate <=> Tetrahydrofolate + N-Formimino-L-glutamate (R02287, EC 2.1.2.5). Catalysed by glutamate formiminotransferase / formiminotetrahydrofolate cyclodeaminase: 129587480.

Further reactions
- Imidazole-4-acetaldehyde => Imidazole-4-acetate. Imidazole-4-acetaldehyde + NAD+ + H2O <=> Imidazole-4-acetate + NADH + H+ (R04065, EC 1.2.1.3). Catalysed by aldehyde dehydrogenase (NAD+): 129580640, 129587475, 129599499; aldehyde dehydrogenase family 7 member A1: 129588910.
- L-Histidine => Histamine. L-Histidine <=> Histamine + CO2 (R01167, EC 4.1.1.22). Catalysed by histidine decarboxylase: 129593480.
- Carnosine => beta-Alanyl-N(pi)-methyl-L-histidine. S-Adenosyl-L-methionine + Carnosine <=> S-Adenosyl-L-homocysteine + beta-Alanyl-N(pi)-methyl-L-histidine (R02144, EC 2.1.1.22). Catalysed by carnosine N-methyltransferase: 129583278.

Modules complete in this genome
- Histidine degradation, histidine => N-formiminoglutamate => glutamate (M00045)
